Aminoacyl-tRNA synthetases in Collinsella aerofaciens C11

Genome GCF_003856815.1 (Actinomycetota); 23 of 26 orthologous groups present.

- AlaS, Alanyl-tRNA synthetase (COG0013; EC 6.1.1.7): CV096_RS05405 (WP_118225837.1, 885 aa)
  tRNA(Ala) + L-alanine + ATP = L-alanyl-tRNA(Ala) + AMP + diphosphate
- AsnS, Aspartyl/asparaginyl-tRNA synthetase (COG0017; EC 6.1.1.22): CV096_RS02365 (WP_117563868.1, 467 aa)
  tRNA(Asn) + L-asparagine + ATP = L-asparaginyl-tRNA(Asn) + AMP + diphosphate + H(+)
- ArgS, Arginyl-tRNA synthetase (COG0018; EC 6.1.1.19): CV096_RS03865 (WP_124786097.1, 617 aa)
  tRNA(Arg) + L-arginine + ATP = L-arginyl-tRNA(Arg) + AMP + diphosphate
- AspS, Aspartyl-tRNA synthetase (COG0173; EC 6.1.1.12): CV096_RS01645 (WP_124785882.1, 595 aa)
  tRNA(Asp) + L-aspartate + ATP = L-aspartyl-tRNA(Asp) + AMP + diphosphate
- CysS, Cysteinyl-tRNA synthetase (COG0215; EC 6.1.1.16): CV096_RS02245 (WP_124785976.1, 488 aa)
  tRNA(Cys) + L-cysteine + ATP = L-cysteinyl-tRNA(Cys) + AMP + diphosphate
- GatA, Asp-tRNAAsn/Glu-tRNAGln amidotransferase A subunit or related amidase (COG0154; EC 6.3.5.7): CV096_RS01805 (WP_124785926.1, 504 aa)
  L-glutamyl-tRNA(Gln) + L-glutamine + ATP + H2O = L-glutaminyl-tRNA(Gln) + L-glutamate + ADP + phosphate + H(+)
- GatB, Asp-tRNAAsn/Glu-tRNAGln amidotransferase B subunit (COG0064): CV096_RS01810 (WP_124785928.1, 558 aa)
- GatC, Asp-tRNAAsn/Glu-tRNAGln amidotransferase C subunit (COG0721): CV096_RS01800 (WP_055250987.1, 103 aa)
- GlyS, Glycyl-tRNA synthetase beta subunit (COG0751; EC 6.1.1.14): CV096_RS04380 (WP_124786138.1, 698 aa)
  tRNA(Gly) + glycine + ATP = glycyl-tRNA(Gly) + AMP + diphosphate
- GlyQ, Glycyl-tRNA synthetase alpha subunit (COG0752; EC 6.1.1.14): CV096_RS04375 (WP_117820562.1, 303 aa)
  tRNA(Gly) + glycine + ATP = glycyl-tRNA(Gly) + AMP + diphosphate
- HisS, Histidyl-tRNA synthetase (COG0124; EC 6.1.1.21): CV096_RS01605 (WP_124785870.1, 437 aa)
  tRNA(His) + L-histidine + ATP = L-histidyl-tRNA(His) + AMP + diphosphate + H(+)
- IleS, Isoleucyl-tRNA synthetase (COG0060; EC 6.1.1.5): CV096_RS05465 (WP_117773849.1, 933 aa)
  tRNA(Ile) + L-isoleucine + ATP = L-isoleucyl-tRNA(Ile) + AMP + diphosphate
- LeuS, Leucyl-tRNA synthetase (COG0495; EC 6.1.1.4): CV096_RS05660 (WP_124786243.1, 858 aa)
  tRNA(Leu) + L-leucine + ATP = L-leucyl-tRNA(Leu) + AMP + diphosphate
- LysU, Lysyl-tRNA synthetase (class II) (COG1190; EC 6.1.1.6): CV096_RS02170 (WP_117840013.1, 654 aa)
  tRNA(Lys) + L-lysine + ATP = L-lysyl-tRNA(Lys) + AMP + diphosphate
- MetG, Methionyl-tRNA synthetase (COG0143; EC 6.1.1.10): CV096_RS01450 (WP_124785846.1, 533 aa), CV096_RS03515 (WP_124786066.1, 716 aa)
  tRNA(Met) + L-methionine + ATP = L-methionyl-tRNA(Met) + AMP + diphosphate
- PheS, Phenylalanyl-tRNA synthetase alpha subunit (COG0016; EC 6.1.1.20): CV096_RS01320 (WP_117773241.1, 358 aa)
  tRNA(Phe) + L-phenylalanine + ATP = L-phenylalanyl-tRNA(Phe) + AMP + diphosphate + H(+)
- PheT, Phenylalanyl-tRNA synthetase beta subunit (COG0072; EC 6.1.1.20): CV096_RS01325 (WP_124785832.1, 817 aa)
  tRNA(Phe) + L-phenylalanine + ATP = L-phenylalanyl-tRNA(Phe) + AMP + diphosphate + H(+)
- ProS, Prolyl-tRNA synthetase (COG0442; EC 6.1.1.15): CV096_RS04475 (WP_241154649.1, 573 aa)
  tRNA(Pro) + L-proline + ATP = L-prolyl-tRNA(Pro) + AMP + diphosphate
- SerS, Seryl-tRNA synthetase (COG0172; EC 6.1.1.11): CV096_RS01485 (WP_124785851.1, 427 aa)
  (1) tRNA(Ser) + L-serine + ATP = L-seryl-tRNA(Ser) + AMP + diphosphate + H(+). (2) tRNA(Sec) + L-serine + ATP = L-seryl-tRNA(Sec) + AMP + diphosphate + H(+)
- TrpS, Tryptophanyl-tRNA synthetase (COG0180; EC 6.1.1.2): CV096_RS03785 (WP_124786090.1, 349 aa)
  tRNA(Trp) + L-tryptophan + ATP = L-tryptophyl-tRNA(Trp) + AMP + diphosphate + H(+)
- TyrS, Tyrosyl-tRNA synthetase (COG0162; EC 6.1.1.1): CV096_RS02950 (WP_035137437.1, 403 aa)
  tRNA(Tyr) + L-tyrosine + ATP = L-tyrosyl-tRNA(Tyr) + AMP + diphosphate + H(+)
- ThrS, Threonyl-tRNA synthetase (COG0441; EC 6.1.1.3): CV096_RS05835 (WP_117798188.1, 587 aa)
  tRNA(Thr) + L-threonine + ATP = L-threonyl-tRNA(Thr) + AMP + diphosphate + H(+)
- ValS, Valyl-tRNA synthetase (COG0525; EC 6.1.1.9): CV096_RS05870 (WP_124786278.1, 898 aa)
  tRNA(Val) + L-valine + ATP = L-valyl-tRNA(Val) + AMP + diphosphate
Not found in this genome: GRS1 (COG0423), LysS (COG1384), SepRS (COG2024)
